Oxidoreductases: acting on the CH-NH2 group of donors (EC 1.4) in the metabolic network rhea_BRADU of Bradyrhizobium diazoefficiens (strain JCM 10833 / BCRC 13528 / IAM 13628 / NBRC 14792 / USDA 110)

- pyridoxal 5'-phosphate synthase: pyridoxal 5'-phosphate + H2O2 <=> pyridoxine 5'-phosphate + O2 [generic compartment 1]. Genes: pdxH. EC 1.4.3.5
- pyridoxal 5'-phosphate synthase: pyridoxal 5'-phosphate + NH4(+) + H2O2 <=> pyridoxamine 5'-phosphate + O2 + H2O [generic compartment 1]. Genes: pdxH. EC 1.4.3.5
- aspartate dehydrogenase: NADH + H(+) + oxaloacetate + NH4(+) <=> L-aspartate + NAD(+) + H2O [generic compartment 1]. Genes: bll6567. EC 1.4.1.21
- aspartate dehydrogenase: L-aspartate + NADP(+) + H2O <=> NADPH + H(+) + oxaloacetate + NH4(+) [generic compartment 1]. Genes: bll6567. EC 1.4.1.21
- D-amino-acid oxidase: NH4(+) + a 2-oxocarboxylate + H2O2 <=> O2 + a D-alpha-amino acid + H2O [generic compartment 1]. Genes: AAV28_RS31055. EC 1.4.3.3
- glycine dehydrogenase (aminomethyl-transferring): N(6)-[(R)-lipoyl]-L-lysyl-[glycine-cleavage complex H protein] + glycine <=> N(6)-[(R)-S(8)-aminomethyldihydrolipoyl]-L-lysyl-[glycine-cleavage complex H protein] + CO2 [generic compartment 1]. Genes: blr5753. EC 1.4.4.2
